A KEGG organism pathway
Organism: Salipiger abyssi (Prokaryotes > Bacteria > Alphaproteobacteria > Salipiger)
Projected from a reference pathway through KEGG orthologs, so not all of it need apply to this organism.

## Reactions
5-Methylphenazine-1-carboxylate => Pyocyanine. 5-Methylphenazine-1-carboxylate + NADH + Oxygen <=> Pyocyanine + NAD+ + CO2 + H2O (R11346, EC 1.14.13.218). Catalysed by 5-methylphenazine-1-carboxylate 1-monooxygenase: Ga0080574_TMP326.
Chorismate => Anthranilate. Chorismate + L-Glutamine <=> Anthranilate + Pyruvate + L-Glutamate (R00986, EC 4.1.3.27). Catalysed by anthranilate synthase component I: Ga0080574_TMP4320; anthranilate synthase component II: Ga0080574_TMP4283.
Phenazine-1-carboxylate => 1-Hydroxyphenazine. Phenazine-1-carboxylate + NADH + Oxygen + H+ <=> 1-Hydroxyphenazine + NAD+ + CO2 + H2O (R11578, EC 1.14.13.218). Catalysed by 5-methylphenazine-1-carboxylate 1-monooxygenase: Ga0080574_TMP326.

This pathway is Phenazine biosynthesis - Salipiger abyssi.
KEGG pathway paby00405
Class: Metabolism > Biosynthesis of other secondary metabolites
